A KEGG organism pathway
Organism: Isosphaera pallida (Prokaryotes > Bacteria > Planctomycetota > Isosphaera)
Derived from the reference map by orthology, which does not show that the pathway is active here.

[Reaction sequence 1 (genes listed for only part of it)]
1. Pyruvate => (R)-2-Methylmalate. Reaction R07399. No gene is listed for this step.
2. (R)-2-Methylmalate <=> 2-Methylmaleate. (R)-2-Methylmalate <=> 2-Methylmaleate + H2O (R03896, EC 4.2.1.35). Catalysed by 3-isopropylmalate/(R)-2-methylmalate dehydratase large subunit: Isop_2735; 3-isopropylmalate/(R)-2-methylmalate dehydratase small subunit: Isop_2734.
3. 2-Methylmaleate <=> D-erythro-3-Methylmalate. 2-Methylmaleate + H2O <=> D-erythro-3-Methylmalate (R03898, EC 4.2.1.35). Catalysed by 3-isopropylmalate/(R)-2-methylmalate dehydratase large subunit: Isop_2735; 3-isopropylmalate/(R)-2-methylmalate dehydratase small subunit: Isop_2734.
4. D-erythro-3-Methylmalate <=> 2-Oxobutanoate. 2-Oxobutanoate + CO2 + NADH + H+ <=> D-erythro-3-Methylmalate + NAD+ (R00994, EC 1.1.1.85). Catalysed by 3-isopropylmalate dehydrogenase: Isop_0954.

[Further reactions]
  Pyruvate => Parapyruvate. Parapyruvate <=> 2 Pyruvate (R00008, EC 4.1.3.17). Catalysed by 4-hydroxy-4-methyl-2-oxoglutarate aldolase: Isop_2964.
  Pyruvate => (S)-2-Acetolactate. (S)-2-Acetolactate + CO2 <=> 2 Pyruvate (R00226, EC 2.2.1.6). Catalysed by acetolactate synthase I/II/III large subunit: Isop_2596, Isop_0933; acetolactate synthase I/III small subunit: Isop_0284.
  Itaconate <=> Itaconyl-CoA. ATP + Itaconate + CoA <=> ADP + Orthophosphate + Itaconyl-CoA (R02404, EC 6.2.1.5). Catalysed by succinyl-CoA synthetase alpha subunit: Isop_1683; succinyl-CoA synthetase beta subunit: Isop_1684.

The pathway described above: C5-Branched dibasic acid metabolism - Isosphaera pallida
KEGG pathway ipa00660
Class: Metabolism > Carbohydrate metabolism
